Cellulose degradation in Gloeophyllum trabeum ATCC 11539

Class: Glycan metabolism. Proteins placed by automatic annotation (unreviewed entries).

Other members. Genes: GLOTRDRAFT_141438 (S7RDY8), GLOTRDRAFT_72986 (S7RUV1), GLOTRDRAFT_54923 (S7RWB4)
